# Nicotinate and nicotinamide metabolism - Ilumatobacter coccineus
KEGG pathway aym00760
Organism: Ilumatobacter coccineus (Prokaryotes > Bacteria > Actinomycetota > Ilumatobacter)
Projected from a reference pathway through KEGG orthologs, so not all of it need apply to this organism.
Only part of this genome's gene assignments is listed here.
Class: Metabolism > Metabolism of cofactors and vitamins

## NAD biosynthesis, aspartate => quinolinate => NAD (module M00115, complete in this genome)
1) L-Aspartate => Iminoaspartate. L-Aspartate + Oxygen <=> Iminoaspartate + Hydrogen peroxide (R00481, EC 1.4.3.16). Catalysed by L-aspartate oxidase: nadB (YM304_12920).
2) Iminoaspartate => Quinolinate. Quinolinate + 2 H2O + Orthophosphate <=> Iminoaspartate + Glycerone phosphate (R04292, EC 2.5.1.72). Catalysed by quinolinate synthase: nadA (YM304_12910).
3) Quinolinate => Nicotinate D-ribonucleotide. Nicotinate D-ribonucleotide + Diphosphate + CO2 <=> Quinolinate + 5-Phospho-alpha-D-ribose 1-diphosphate (R03348, EC 2.4.2.19). Catalysed by nicotinate-nucleotide pyrophosphorylase (carboxylating): nadC (YM304_12930).
4) Nicotinate D-ribonucleotide <=> Deamino-NAD+. ATP + Nicotinate D-ribonucleotide <=> Diphosphate + Deamino-NAD+ (R03005, EC 2.7.7.18). Catalysed by nicotinate-nucleotide adenylyltransferase: nadD (YM304_26760).
5) Deamino-NAD+ => NAD+. ATP + Deamino-NAD+ + L-Glutamine + H2O <=> AMP + Diphosphate + NAD+ + L-Glutamate (R00257, EC 6.3.5.1). Catalysed by NAD+ synthase (glutamine-hydrolysing): nadE (YM304_38270).

## Further reactions
  Succinate semialdehyde => Succinate. Succinate semialdehyde + NAD+ + H2O <=> Succinate + NADH + H+ (R00713, EC 1.2.1.16). Catalysed by succinate-semialdehyde dehydrogenase / glutarate-semialdehyde dehydrogenase: gabD (YM304_25600), gabD (YM304_35970).
  Succinate semialdehyde => Succinate. Succinate semialdehyde + NADP+ + H2O <=> Succinate + NADPH + H+ (R00714, EC 1.2.1.16, 1.2.1.79). Catalysed by succinate-semialdehyde dehydrogenase / glutarate-semialdehyde dehydrogenase: gabD.
  Nicotinate D-ribonucleotide <=> Nicotinate. Nicotinate D-ribonucleotide + Diphosphate + ADP + Orthophosphate <=> Nicotinate + 5-Phospho-alpha-D-ribose 1-diphosphate + ATP + H2O + H+ (R01724, EC 6.3.4.21). Catalysed by nicotinate phosphoribosyltransferase: pncB (YM304_39340).
  Nicotinate D-ribonucleotide => Nicotinate D-ribonucleoside. Nicotinate D-ribonucleotide + H2O <=> Nicotinate D-ribonucleoside + Orthophosphate (R03346, EC 3.1.3.5). Catalysed by 5'/3'-nucleotidase: surE (YM304_12110).
  Nicotinate D-ribonucleoside <=> Nicotinate. Nicotinate D-ribonucleoside + Orthophosphate <=> Nicotinate + alpha-D-Ribose 1-phosphate + H+ (R02295, EC 2.4.2.1). Catalysed by purine-nucleoside phosphorylase: deoD (YM304_07310).
  Deamino-NAD+ => Nicotinate D-ribonucleotide. Deamino-NAD+ + H2O <=> AMP + Nicotinate D-ribonucleotide (R03004, EC 3.6.1.22). Catalysed by NAD+ diphosphatase: nudC (YM304_15430).
  Nicotinamide => Nicotinate. Nicotinamide + H2O <=> Nicotinate + Ammonia (R01268, EC 3.5.1.19). Catalysed by nicotinamidase/pyrazinamidase: pncA (YM304_39330).
  NAD+ => Nicotinamide D-ribonucleotide. NAD+ + H2O <=> AMP + Nicotinamide D-ribonucleotide (R00103, EC 3.6.1.22). Catalysed by NAD+ diphosphatase: nudC.
  Nicotinamide D-ribonucleotide <=> NAD+. ATP + Nicotinamide D-ribonucleotide <=> Diphosphate + NAD+ (R00137, EC 2.7.7.18). Catalysed by nicotinate-nucleotide adenylyltransferase: nadD.
  NAD+ => NADP+. ATP + NAD+ <=> ADP + NADP+ (R00104, EC 2.7.1.23). Catalysed by NAD+ kinase: ppnK (YM304_24880).
  NAD+ => Nicotinamide. NAD+ + Histone N6-acetyl-L-lysine + H2O <=> Nicotinamide + Histone-L-lysine + O-Acetyl-ADP-ribose + H+ (R10633, EC 2.3.1.286). Catalysed by NAD-dependent protein deacetylase/lipoamidase: npdA (YM304_29050).
  NAD+ => Nicotinamide. NAD+ + Protein N6-acetyl-L-lysine + H2O <=> Nicotinamide + Protein lysine + O-Acetyl-ADP-ribose + H+ (R10634, EC 2.3.1.286). Catalysed by NAD-dependent protein deacetylase/lipoamidase: npdA.
  Nicotinamide D-ribonucleotide => Nicotinamide-beta-riboside. Nicotinamide D-ribonucleotide + H2O <=> Nicotinamide-beta-riboside + Orthophosphate (R02323, EC 3.1.3.5). Catalysed by 5'/3'-nucleotidase: surE.
  Nicotinamide-beta-riboside <=> Nicotinamide. Nicotinamide-beta-riboside + Orthophosphate <=> Nicotinamide + alpha-D-Ribose 1-phosphate (R02294, EC 2.4.2.1). Catalysed by purine-nucleoside phosphorylase: deoD.

## Modules complete in this genome
  NAD biosynthesis, aspartate => quinolinate => NAD (M00115)
